Organism: Winogradskyella PG-2, genome GCF_000828715.1 (Bacteroidota); 6 of 8 orthologous groups of one pathway present.

- UbiE, Ubiquinone/menaquinone biosynthesis C-methylase UbiE/MenG (COG2226): WPG_RS00890 (WP_052471107.1, 285 aa), WPG_RS02875 (WP_045469127.1, 221 aa), WPG_RS02885 (WP_045469133.1, 291 aa), WPG_RS04670 (WP_045469987.1, 260 aa), WPG_RS08920 (WP_045471479.1, 322 aa), WPG_RS09745 (WP_045471900.1, 243 aa), WPG_RS09900 (WP_045471980.1, 254 aa), WPG_RS12115 (WP_045473003.1, 263 aa), WPG_RS14690 (WP_045474059.1, 254 aa)
- BioF, 7-keto-8-aminopelargonate synthetase (COG0156; EC 2.3.1.47): WPG_RS05870 (WP_045470400.1, 397 aa), WPG_RS07575 (WP_045470986.1, 382 aa), WPG_RS14475 (WP_045473979.1, 419 aa)
  6-carboxyhexanoyl-[ACP] + L-alanine + H(+) = (8S)-8-amino-7-oxononanoate + holo-[ACP] + CO2
- BioA, Adenosylmethionine-8-amino-7-oxononanoate aminotransferase (COG0161; EC 2.6.1.62): WPG_RS07560 (WP_045470980.1, 421 aa)
  (8S)-8-amino-7-oxononanoate + S-adenosyl-L-methionine = S-adenosyl-4-methylsulfanyl-2-oxobutanoate + (7R,8S)-7,8-diammoniononanoate
- BioD, Dethiobiotin synthetase (COG0132; EC 6.3.3.3): WPG_RS07565 (WP_045470982.1, 202 aa)
  (7R,8S)-7,8-diammoniononanoate + CO2 + ATP = (4R,5S)-dethiobiotin + ADP + phosphate + 3 H(+)
- BioB, Biotin synthase (COG0502; EC 2.8.1.6): WPG_RS07530 (WP_045470969.1, 364 aa)
  (4R,5S)-dethiobiotin + (sulfur carrier)-SH + 2 reduced [2Fe-2S]-[ferredoxin] + 2 S-adenosyl-L-methionine = (sulfur carrier)-H + biotin + 2 5'-deoxyadenosine + 2 L-methionine + 2 oxidized [2Fe-2S]-[ferredoxin]
- BirA2, Biotin-protein ligase (COG0340; EC 6.3.4.15): WPG_RS02450 (WP_045468921.1, 243 aa)
  biotin + L-lysyl-[protein] + ATP = N(6)-biotinyl-L-lysyl-[protein] + AMP + diphosphate + H(+)
Not found in this genome: CypX (COG2124), BioW (COG1424)

Pathway or system: Biotin biosynthesis.
